Nucleotide metabolism > purines > ribonucleotide (RN) anabolism > aminoimidazole RN carboxylase
Saccharum spontaneum, MapMan bin assignment (PLAZA 5.0)

Identifier: 6.1.1.6
Parent bin: Nucleotide metabolism > purines > ribonucleotide (RN) anabolism

Genes assigned to this bin (3):
- Sspon.03G0023320-1A
- Sspon.03G0023320-3C
- Sspon.03G0023320-4D
